# Homologous recombination - Calycomorphotria hydatis
KEGG pathway chya03440
Organism: Calycomorphotria hydatis (Prokaryotes > Bacteria > Planctomycetota > Calycomorphotria)
Projected from a reference pathway through KEGG orthologs, so not all of it need apply to this organism.
Class: Genetic Information Processing > Replication and repair

[Genes]
- recJ (V22_23490): Single-stranded-DNA-specific exonuclease RecJ [K07462; EC 3.1.-.-]
- ssb (V22_34990): Single-stranded DNA-binding protein [K03111]
- recA (V22_33630): Protein RecA [K03553]
- polA (V22_35470): DNA polymerase I [K02335; EC 2.7.7.7]
- ruvA (V22_05870): Holliday junction ATP-dependent DNA helicase RuvA [K03550]
- ruvB (V22_34430): Holliday junction ATP-dependent DNA helicase RuvB [K03551; EC 5.6.2.4]
- ruvC (V22_05980): Crossover junction endodeoxyribonuclease RuvC [K01159; EC 3.1.21.10]
- recG (V22_06280): ATP-dependent DNA helicase RecG [K03655; EC 5.6.2.4]
- dnaE (V22_22050): DNA polymerase III subunit alpha [K02337; EC 2.7.7.7]
- dnaN (V22_00080): DNA polymerase III subunit beta [K02338; EC 2.7.7.7]
- dnaX_1 (V22_13970): DNA polymerase III subunit tau [K02343; EC 2.7.7.7]
- V22_29940: DNA polymerase III subunit delta [K02340; EC 2.7.7.7]
- dnaX_2 (V22_17560): DNA polymerase III subunit tau [K02341; EC 2.7.7.7]
- priA (V22_00820): Primosomal protein N' [K04066; EC 5.6.2.4]
